# Photosynthesis > photophosphorylation > photosystem II > photosynthetic acclimation > acclimation factor activities > acclimation factor (APE)

Organism: Daucus carota
Source: MapMan bin assignment (PLAZA 5.0)

Genes assigned to this bin (1):
- DCAR_009854

Identifier: 1.1.1.5.5.2
Parent bin: Photosynthesis > photophosphorylation > photosystem II > photosynthetic acclimation > acclimation factor activities
